Ligand: CADM2
Organism: Pan troglodytes

Receptors in cell-cell communication lists:
1. CADM1: listed by ConnectomeDB2025; inferred from the human pair; PMID 30131958
2. CADM2: listed by ConnectomeDB2025; inferred from the human pair; PMID 30131958
3. CADM3: listed by ConnectomeDB2025; inferred from the human pair; PMID 30131958
4. CADM4: listed by ConnectomeDB2025; inferred from the human pair; PMID 30131958